Segatella oris NCTC13071
========================

Carbohydrate-active enzymes of this genome, by CAZy family (locus or protein name [GenBank protein]).
Taxonomy ID: 28135
Lineage: cellular organisms; Bacteria; Pseudomonadati; FCB group; Bacteroidota/Chlorobiota group; Bacteroidota; Bacteroidia; Bacteroidales; Prevotellaceae; Segatella
Glycoside Hydrolases (GH) in 86 proteins; GlycosylTransferases (GT) in 46 proteins; Polysaccharide Lyases (PL) in 4 proteins; Carbohydrate Esterases (CE) in 7 proteins; Carbohydrate-Binding Modules (CBM) in 9 proteins

GH2 (3): NCTC13071_02040 (EbgA) [VEH16023.1]; NCTC13071_00828 (Lacz_2) [VEH14842.1]; NCTC13071_00467 (Lacz_1) [VEH14490.1]
GH3 (7): NCTC13071_00723 (Bglb_1) [VEH14740.1]; NCTC13071_02000 (Bglb_4) [VEH15984.1]; NCTC13071_02129 (Bglb_5) [VEH16111.1]; NCTC13071_01994 (Bglb_3) [VEH15978.1]; NCTC13071_00367 (BglX) [VEH14396.1]; NCTC13071_02130 (Bglb_6) [VEH16112.1]; NCTC13071_01990 (Bglb_2) [VEH15974.1]
GH5 (3): NCTC13071_02043 (CelA) [VEH16026.1]; NCTC13071_01989 [VEH15973.1]; NCTC13071_01504 [VEH15500.1]
GH13 (6): NCTC13071_00992 (PulA) [VEH15006.1]; NCTC13071_01410 (GlgB) [VEH15409.1]; NCTC13071_00993 [VEH15007.1]; NCTC13071_01995 (TreS) [VEH15979.1]; NCTC13071_00310 (AmyP) [VEH14340.1]; NCTC13071_01765 [VEH15755.1]
GH18 (3): NCTC13071_01888 (Endof2_2) [VEH15873.1]; NCTC13071_00204 (Endof2_1) [VEH14237.1]; NCTC13071_00200 [VEH14233.1]
GH20 (3): NCTC13071_00180 [VEH14213.1]; NCTC13071_00898 (fragment) [VEH14912.1]; NCTC13071_00186 (fragment) [VEH14219.1]
GH23 (1): NCTC13071_01591 (MltF) [VEH15587.1]
GH23+CBM50 (1): NCTC13071_00163 (MltD) [VEH14196.1]
GH24 (2): NCTC13071_01190 [VEH15195.1]; NCTC13071_01227 [VEH15229.1]
GH25 (3): NCTC13071_01537 (Acm_3) [VEH15533.1]; NCTC13071_01347 (Acm_1) [VEH15347.1]; NCTC13071_01426 (Acm_2) [VEH15425.1]
GH26 (1): NCTC13071_01503 (Mana_1) [VEH15499.1]
GH26+CBM112+GH26 (1): NCTC13071_01508 (Mana_2) [VEH15504.1]
GH27 (3): NCTC13071_00459 (Imd_2) [VEH14482.1]; NCTC13071_00458 (Imd_1) [VEH14481.1]; NCTC13071_01506 (AgaA) [VEH15502.1]
GH28+GH105 (1): NCTC13071_02268 (Yter_1) [VEH16244.1]
GH29 (4): NCTC13071_00368 [VEH14397.1]; NCTC13071_00190 [VEH14223.1]; NCTC13071_01828 [VEH15817.1]; NCTC13071_00652 [VEH14672.1]
GH30 (2): NCTC13071_01014 [VEH15028.1]; NCTC13071_01015 [VEH15029.1]
GH31 (1): NCTC13071_02041 (YicI) [VEH16024.1]
GH32 (1): NCTC13071_00535 (SacC) [VEH14558.1]
GH35+CBM32 (1): NCTC13071_01013 (BgA) [VEH15027.1]
GH43 (4): NCTC13071_00871 (Mro_1) [VEH14885.1]; NCTC13071_01004 (Abna_2) [VEH15018.1]; NCTC13071_00876 (Abna_1) [VEH14890.1]; NCTC13071_01005 (Abna_3) [VEH15019.1]
GH51 (3): NCTC13071_01276 [VEH15278.1]; NCTC13071_01633 (AbfA) [VEH15625.1]; NCTC13071_00829 [VEH14843.1]
GH53 (1): NCTC13071_00941 (GanB) [VEH14955.1]
GH57 (1): NCTC13071_01933 [VEH15918.1]
GH63 (1): NCTC13071_00376 [VEH14405.1]
GH67 (1): NCTC13071_02607 (Agua_1) [VEH16569.1]
GH73+CBM50 (1): NCTC13071_01674 (LytG) [VEH15664.1]
GH78 (2): NCTC13071_01996 [VEH15980.1]; NCTC13071_02364 [VEH16339.1]
GH84 (1): NCTC13071_00507 [VEH14530.1]
GH88 (1): NCTC13071_00479 (UgL) [VEH14502.1]
GH89 (2): NCTC13071_01993 [VEH15977.1]; NCTC13071_01614 (fragment) [VEH15606.1]
GH92 (4): NCTC13071_02530 (fragment) [VEH16495.1]; NCTC13071_00371 [VEH14400.1]; NCTC13071_00181 [VEH14214.1]; NCTC13071_00178 [VEH14211.1]
GH97 (3): NCTC13071_02224 [VEH16201.1]; NCTC13071_00460 [VEH14483.1]; NCTC13071_00991 [VEH15005.1]
GH105 (1): NCTC13071_02583 (Yter_2) (fragment) [VEH16546.1]
GH106 (1): NCTC13071_02002 [VEH15986.1]
GH109 (1): NCTC13071_01059 [VEH15064.1]
GH110 (1): NCTC13071_02532 (GlaB) [VEH16497.1]
GH125 (1): NCTC13071_00372 [VEH14401.1]
GH127 (1): NCTC13071_00256 [VEH14288.1]
GH130 (2): NCTC13071_01502 [VEH15498.1]; NCTC13071_00182 [VEH14215.1]
GH133 (1): NCTC13071_01935 [VEH15920.1]
GH182 (1): NCTC13071_00873 [VEH14887.1]
GHnc (1): NCTC13071_02358 [VEH16333.1]
GT2 (20): NCTC13071_01380 (Hyad_1) [VEH15380.1]; NCTC13071_01959 (Kfoc_3) [VEH15943.1]; NCTC13071_01730 [VEH15720.1]; NCTC13071_01727 (Hyad_3) [VEH15717.1]; NCTC13071_01298 (Wbbl_1) [VEH15300.1]; NCTC13071_00955 (Kfoc_2) [VEH14969.1]; NCTC13071_02733 [VEH16693.1]; NCTC13071_01420 (Hyad_2) [VEH15419.1]; NCTC13071_01476 (Wbbl_2) [VEH15472.1]; NCTC13071_01958 [VEH15942.1]; NCTC13071_01085 (Arnc_2) [VEH15090.1]; NCTC13071_00328 (Arnc_1) [VEH14357.1]; NCTC13071_01960 [VEH15944.1]; NCTC13071_01965 (Hyad_4) [VEH15949.1]; NCTC13071_00688 [VEH14708.1]; NCTC13071_02020 (Arnc_3) [VEH16003.1]; NCTC13071_01968 (Hyad_5) [VEH15952.1]; NCTC13071_01785 (fragment) [VEH15774.1]; NCTC13071_00334 (Kfoc_1) [VEH14363.1]; NCTC13071_02548 (Kfoc_4) [VEH16513.1]
GT3 (1): NCTC13071_01041 [VEH15050.1]
GT4 (8): NCTC13071_01726 [VEH15716.1]; NCTC13071_01934 [VEH15919.1]; NCTC13071_01967 (Tage_2) [VEH15951.1]; NCTC13071_01966 (Tage_1) [VEH15950.1]; NCTC13071_00689 (Msha_1) [VEH14709.1]; NCTC13071_01957 (Msha_2) [VEH15941.1]; NCTC13071_00953 [VEH14967.1]; NCTC13071_01956 [VEH15940.1]
GT5 (1): NCTC13071_01713 (fragment) [VEH15703.1]
GT6 (1): NCTC13071_00294 [VEH14324.1]
GT11 (1): NCTC13071_00296 [VEH14326.1]
GT19 (1): NCTC13071_00158 (LpxB) [VEH14191.1]
GT26 (1): NCTC13071_01722 (TagA) [VEH15712.1]
GT28 (1): NCTC13071_02628 (MurG) [VEH16590.1]
GT30 (1): NCTC13071_02495 (WaaA) [VEH16470.1]
GT35 (1): NCTC13071_01042 (MalP) [VEH15051.1]
GT51 (3): NCTC13071_01619 (Mrca_3) [VEH15611.1]; NCTC13071_01489 (Mrca_1) [VEH15485.1]; NCTC13071_01550 (Mrca_2) [VEH15546.1]
GT119 (2): NCTC13071_02287 (MrdB) [VEH16263.1]; NCTC13071_02627 (FtsW) [VEH16589.1]
GT122 (1): NCTC13071_01962 [VEH15946.1]
GTnc (3): NCTC13071_01728 [VEH15718.1]; NCTC13071_01586 [VEH15582.1]; NCTC13071_00560 [VEH14583.1]
PL1+CE8 (1): NCTC13071_02347 (PemA) [VEH16322.1]
PL8 (1): NCTC13071_00480 [VEH14503.1]
PL29+CBM105 (1): hyaluronate lyase / chondroitin sulfate ABC endolyase (ChABC29So; NCTC13071_00477) [VEH14500.1]
PL33 (1): polysaccharide lyase (PoPL33; NCTC13071_00468) (weak activity) [VEH14491.1]
CE4 (1): NCTC13071_02070 [VEH16053.1]
CE7 (1): NCTC13071_01505 (CaH) [VEH15501.1]
CE11 (1): NCTC13071_01547 (LpxC) [VEH15543.1]
CE12 (1): NCTC13071_01663 (RhgT) [VEH15653.1]
CE20 (2): NCTC13071_00093 [VEH14126.1]; NCTC13071_01507 [VEH15503.1]
CBM20+GH77 (1): NCTC13071_00989 (MalQ) [VEH15003.1]
CBM32 (1): NCTC13071_02360 [VEH16335.1]
CBM50 (1): NCTC13071_00973 (Nlpd_1) [VEH14987.1]
CBM93+GH33 (1): NCTC13071_00179 [VEH14212.1]